Organism: Segatella hominis. Proteins placed by automatic annotation (unreviewed entries).

Member: UDP-glucose 4-epimerase (EC 5.1.3.2). Genes: galE (EXN75_07745, A0A4Y8VL65)
  UDP-alpha-D-glucose = UDP-alpha-D-galactose [RHEA:22168]

Pathway: galactose metabolism (carbohydrate metabolism) in Segatella hominis.
